A KEGG organism pathway
Organism: Denitrificimonas caeni (Prokaryotes > Bacteria > other Gammaproteobacteria > Denitrificimonas)
Genes are placed on KEGG's reference pathway by orthology. The organism may not use every step.

Reactions:
- 2-Chloroethanol => Chloroacetaldehyde. 2-Chloroethanol + 2 Ferricytochrome c <=> Chloroacetaldehyde + 2 Ferrocytochrome c + 2 H+ (R05285, EC 1.1.2.8). Catalysed by alcohol dehydrogenase (cytochrome c): exaA (O6P33_05965).
- Chloroacetaldehyde => Chloroacetic acid. Chloroacetaldehyde + NAD+ + H2O <=> Chloroacetic acid + NADH + H+ (R05286, EC 1.2.1.3). Catalysed by aldehyde dehydrogenase (NAD+): O6P33_02010.
- trans-3-Chloro-2-propene-1-ol => trans-3-Chloroallyl aldehyde. trans-3-Chloro-2-propene-1-ol + NAD+ <=> trans-3-Chloroallyl aldehyde + NADH + H+ (R05233, EC 1.1.1.1). Catalysed by S-(hydroxymethyl)glutathione dehydrogenase / alcohol dehydrogenase: O6P33_07110; alcohol dehydrogenase: O6P33_11875.
- trans-3-Chloroallyl aldehyde => trans-3-Chloroacrylic acid. trans-3-Chloroallyl aldehyde + H2O <=> trans-3-Chloroacrylic acid + 2 H+ (R05237, EC 1.2.1.3). Catalysed by aldehyde dehydrogenase (NAD+): O6P33_02010.
- cis-3-Chloro-2-propene-1-ol => cis-3-Chloroallyl aldehyde. cis-3-Chloro-2-propene-1-ol + NAD+ <=> cis-3-Chloroallyl aldehyde + NADH + H+ (R05234, EC 1.1.1.1). Catalysed by S-(hydroxymethyl)glutathione dehydrogenase / alcohol dehydrogenase: O6P33_07110; alcohol dehydrogenase: O6P33_11875.
- cis-3-Chloroallyl aldehyde => cis-3-Chloroacrylic acid. cis-3-Chloroallyl aldehyde + H2O <=> cis-3-Chloroacrylic acid + 2 H+ (R05238, EC 1.2.1.3). Catalysed by aldehyde dehydrogenase (NAD+): O6P33_02010.

Name of this pathway: Chloroalkane and chloroalkene degradation - Denitrificimonas caeni
KEGG pathway dce00625
Class: Metabolism > Xenobiotics biodegradation and metabolism
